KDO(2)-lipid A biosynthesis in Sulfuricella denitrificans skB26

Class: Glycolipid biosynthesis. Proteins placed by automatic annotation (unreviewed entries).

Other members. Genes: acpP (SCD_n01532, S6AL46)
